# Neutrophil extracellular trap formation - Myotis daubentonii (Daubenton's bat)
KEGG pathway mdt04613
Organism: Myotis daubentonii (Daubenton's bat) (Eukaryotes > Animals > Mammals > Chiroptera)
The steps and any description are KEGG's general ones. This genome's genes are matched to them by orthology.
Class: Organismal Systems > Immune system

## Interactions and regulation (reference wiring, genes placed by orthology)
  132220529 [FCGR3] activates SYK.
  SYK activates MAP3K7.
  MAP3K7 activates MAP2K1/MAP2K2 by phosphorylation.
  MAP2K1/MAP2K2 activates MAPK1/MAPK3 by phosphorylation.
  MAPK1/MAPK3 indirectly activates the complex of CYBB + CYBA + NCF1 + NCF2 + RAC1/RAC2/132217017 [RAC1] + NCF4.
  The complex of CYBB + CYBA + NCF1 + NCF2 + RAC1/RAC2/132217017 [RAC1] + NCF4 activates Hydrogen peroxide/Superoxide.
  Hydrogen peroxide/Superoxide indirectly activates ELANE.
  ELANE changes state to ELANE.
  RAF1 activates MAP2K1/MAP2K2 by phosphorylation.
  TLR7/TLR8 indirectly activates the complex of CYBB + CYBA + NCF1 + NCF2 + RAC1/RAC2/132217017 [RAC1] + NCF4.
  12-O-Tetradecanoylphorbol 13-acetate indirectly activates PRKCA/PRKCB/PRKCG.
  PRKCA/PRKCB/PRKCG activates ATG7.
  PRKCA/PRKCB/PRKCG indirectly activates the complex of CYBB + CYBA + NCF1 + NCF2 + RAC1/RAC2/132217017 [RAC1] + NCF4.
  132225700 [IGH] binds FCGR1A and 132220440 [FCGR2A].
  132220440 [FCGR2A] binds SYK.
  SYK activates PLCB2 group (PLCB2, PLCB4, PLCB1, PLCB3, PLCG1, PLCG2) and PIK3CB group (PIK3CB, PIK3CA, PIK3CD, PIK3R3, PIK3R1, PIK3R2).
  SYK indirectly activates MAPK1/MAPK3.
  PLCB2 group activates Diacylglycerol and D-myo-Inositol 1,4,5-trisphosphate.
  Diacylglycerol activates PRKCA/PRKCB/PRKCG.
  PIK3CB group activates Phosphatidylinositol-3,4,5-trisphosphate.
  Phosphatidylinositol-3,4,5-trisphosphate activates AKT2 group (AKT2, AKT3, AKT1, 132234607 [AKT]) and NFKB1/RELA.
  AKT2 group indirectly activates MTOR.
  MTOR indirectly activates ATG7.
  SRC activates FCGR1A, 132220440 [FCGR2A], ITGB2/132232699 [ITGAM]/132232700 [ITGAM], ITGAL/ITGB2, CLEC7A, 132232699 [ITGAM]/132232700 [ITGAM], CR1 and C5AR1.
  CLEC7A binds SYK.
  ITGAL/ITGB2 binds SYK.
  ITGB2/132232699 [ITGAM]/132232700 [ITGAM] binds SYK.
  C5AR1 binds SYK.
  C5AR1 indirectly activates Calcium cation.
  Calcium cation indirectly activates PADI4.
  PADI4 changes state to PADI4.
  CR1 binds SYK.
  CR1 indirectly activates Calcium cation.
  132232699 [ITGAM]/132232700 [ITGAM] binds SYK.
  132232699 [ITGAM]/132232700 [ITGAM] indirectly activates Calcium cation.
  VDAC1 group (VDAC1, VDAC3, SLC25A6, SLC25A5, SLC25A4, SLC25A31, PPIF, 132230769 [VDAC2], 132211526 [SLC25A4S]) indirectly activates Hydrogen peroxide/Superoxide.
  MPO changes state to MPO.
  beta-D-Glucan activates ITGB2/132232699 [ITGAM]/132232700 [ITGAM] and ITGAL/ITGB2.
  beta-D-Glucan activates CLEC7A.
  Mannan activates ITGB2/132232699 [ITGAM]/132232700 [ITGAM] and ITGAL/ITGB2.
  Formylmethionyl-leucyl-phenylalanine methyl ester activates 132216556 [FPRL]/132216557 [FPRL].
  132216556 [FPRL]/132216557 [FPRL] indirectly activates PLCB2 group and PIK3CB group.
  132235107 [C3]/132235108 [C3] activates 132232699 [ITGAM]/132232700 [ITGAM].
  132235107 [C3]/132235108 [C3] activates CR1.
  C5 activates C5AR1.
  Lipopolysaccharide activates TLR2 and TLR4.
  TLR4 indirectly activates MAPK11 group (MAPK11, MAPK12, MAPK13, MAPK14).
  TLR2 indirectly activates MAPK1/MAPK3.
  The complex of ITGA2B + ITGB3 binds FGA/FGB/FGG.
  FGA/FGB/FGG binds ITGB2/132232699 [ITGAM]/132232700 [ITGAM].
  HMGB1/132233606 [HMGB1] activates TLR2 and TLR4.
  VWF binds ITGB2/132232699 [ITGAM]/132232700 [ITGAM].
  SELP activates SELPLG.
  HMGB1/132233606 [HMGB1] activates AGER.
  CASP1 activates GSDMD.

## Genes
  PIK3CB (132215517): phosphatidylinositol 4,5-bisphosphate 3-kinase catalytic subunit beta isoform isoform X1 [K00922; EC 2.7.1.153]
  PIK3CA (132230128): phosphatidylinositol 4,5-bisphosphate 3-kinase catalytic subunit alpha isoform isoform X1 [K00922; EC 2.7.1.153]
  PIK3CD (132231710): phosphatidylinositol 4,5-bisphosphate 3-kinase catalytic subunit delta isoform isoform X1 [K00922; EC 2.7.1.153]
  PLCG1 (132239948): 1-phosphatidylinositol 4,5-bisphosphate phosphodiesterase gamma-1 isoform X1 [K01116; EC 3.1.4.11]
  132241184: cathepsin G [K01319; EC 3.4.21.20]
  ELANE (132234220): leukocyte elastase [K01327; EC 3.4.21.37]
  CASP1 (132241716): caspase 1 [K01370; EC 3.4.22.36]
  NFKB1 (132215694): nuclear factor NF-kappa-B p105 subunit isoform X1 [K02580]
  PIK3R3 (132231240): phosphatidylinositol 3-kinase regulatory subunit gamma isoform X1 [K02649]
  PIK3R1 (132233575): phosphatidylinositol 3-kinase regulatory subunit alpha isoform X1 [K02649]
  PIK3R2 (132234815): phosphatidylinositol 3-kinase regulatory subunit beta [K02649]
  PRKCA (132218608): protein kinase C alpha type isoform X1 [K02677; EC 2.7.11.13]
  VWF (132227175): von Willebrand factor [K03900]
  FGA (132236135): fibrinogen alpha chain [K03903]
  FGB (132235449): fibrinogen beta chain [K03904]
  FGG (132235448): fibrinogen gamma chain isoform X1 [K03905]
  132235107: complement C3-like isoform X1 [K03990]
  132235108: complement C3-like [K03990]
  C5 (132212318): complement component 5 [K03994]
  C5AR1 (132216670): C5a anaphylatoxin chemotactic receptor 1 [K04010]
  CR1 (132221243): complement receptor type 1 isoform X1 [K04011]
  132216556: N-formyl peptide receptor 2-like [K04173]
  132216557: N-formyl peptide receptor 2-like [K04173]
  RAF1 (132215436): RAF proto-oncogene serine/threonine-protein kinase isoform X1 [K04366; EC 2.7.11.1]
  MAP2K1 (132235370): dual specificity mitogen-activated protein kinase kinase 1 [K04368; EC 2.7.12.2]
  MAP2K2 (132235183): dual specificity mitogen-activated protein kinase kinase 2 isoform X1 [K04369; EC 2.7.12.2]
  MAPK1 (132222289): mitogen-activated protein kinase 1 [K04371; EC 2.7.11.24]
  MAPK3 (132232782): mitogen-activated protein kinase 3 [K04371; EC 2.7.11.24]
  132217017: Ras-related C3 botulinum toxin substrate 1 [K04392]
  RAC1 (132236015): ras-related C3 botulinum toxin substrate 1 isoform X1 [K04392]
  MAP3K7 (132237065): mitogen-activated protein kinase kinase kinase 7 isoform X1 [K04427; EC 2.7.11.25]
  MAPK11 (132226843): mitogen-activated protein kinase 11 isoform X1 [K04441; EC 2.7.11.24]
  MAPK12 (132226858): mitogen-activated protein kinase 12 isoform X1 [K04441; EC 2.7.11.24]
  MAPK13 (132237408): mitogen-activated protein kinase 13 [K04441; EC 2.7.11.24]
  MAPK14 (132237411): mitogen-activated protein kinase 14 isoform X1 [K04441; EC 2.7.11.24]
  AKT2 (132216889): RAC-beta serine/threonine-protein kinase [K04456; EC 2.7.11.1]
  AKT3 (132222407): RAC-gamma serine/threonine-protein kinase isoform X1 [K04456; EC 2.7.11.1]
  AKT1 (132228444): LOW QUALITY PROTEIN: RAC-alpha serine/threonine-protein kinase [K04456; EC 2.7.11.1]
  132234607: RAC serine/threonine-protein kinase [K04456; EC 2.7.11.1]
  RELA (132241412): transcription factor p65 isoform X1 [K04735]
  CLCN4 (132224199): chloride channel 3/4/5 [K05012]
  CLCN5 (132224812): chloride channel 3/4/5 [K05012]
  CLCN3 (132235388): chloride channel 3/4/5 [K05012]
  TLR7 (132223823): toll-like receptor 7 [K05404]
  ACTG1 (132219202): actin, cytoplasmic 2 [K05692]
  ACTB (132236028): actin, cytoplasmic 1 [K05692]
  SRC (132239597): proto-oncogene tyrosine-protein kinase Src isoform X1 [K05704; EC 2.7.10.2]
  ITGAL (132232747): integrin alpha-L isoform X1 [K05718]
  SYK (132211786): tyrosine-protein kinase SYK isoform X1 [K05855; EC 2.7.10.2]
  PLCB2 (132239051): 1-phosphatidylinositol 4,5-bisphosphate phosphodiesterase beta-2 [K05858; EC 3.1.4.11]
  PLCB4 (132239361): 1-phosphatidylinositol 4,5-bisphosphate phosphodiesterase beta-4 isoform X1 [K05858; EC 3.1.4.11]
  PLCB1 (132239363): 1-phosphatidylinositol 4,5-bisphosphate phosphodiesterase beta-1 isoform X1 [K05858; EC 3.1.4.11]
  PLCB3 (132241471): 1-phosphatidylinositol 4,5-bisphosphate phosphodiesterase beta-3 [K05858; EC 3.1.4.11]
  PLCG2 (132217215): 1-phosphatidylinositol 4,5-bisphosphate phosphodiesterase gamma-2 isoform X1 [K05859; EC 3.1.4.11]
  VDAC1 (132235649): voltage-dependent anion channel protein 1 [K05862]
  132211526: solute carrier family 25 (mitochondrial adenine nucleotide translocator), member 4/5/6/31 [K05863]
  SLC25A6 (132224881): solute carrier family 25 (mitochondrial adenine nucleotide translocator), member 4/5/6/31 [K05863]
  SLC25A5 (132225095): solute carrier family 25 (mitochondrial adenine nucleotide translocator), member 4/5/6/31 [K05863]
  SLC25A4 (132228740): solute carrier family 25 (mitochondrial adenine nucleotide translocator), member 4/5/6/31 [K05863]
  SLC25A31 (132234306): solute carrier family 25 (mitochondrial adenine nucleotide translocator), member 4/5/6/31 [K05863]
  HDAC1 (132231369): histone deacetylase 1/2 [K06067; EC 3.5.1.98]
  HDAC2 (132236977): histone deacetylase 1/2 [K06067; EC 3.5.1.98]
  132241130: histone deacetylase 1/2 [K06067; EC 3.5.1.98]
  GP1BA (132218145): platelet glycoprotein Ib alpha chain [K06261]
  132232699: integrin alpha M [K06461]
  132232700: integrin alpha M [K06461]
  132220529: low affinity immunoglobulin gamma Fc receptor III [K06463]
  ITGB2 (132229971): integrin beta-2 isoform X1 [K06464]
  132220440: low affinity immunoglobulin gamma Fc receptor II-a [K06472]
  ITGA2B (132218743): integrin alpha-IIb isoform X1 [K06476]
  ITGB3 (132218548): integrin beta-3 [K06493]
  SELP (132220325): selectin, platelet [K06496]
  FCGR1A (132220571): high affinity immunoglobulin gamma Fc receptor I isoform X1 [K06498]
  SELPLG (132221620): selectin P ligand [K06544]
  132225700: immunoglobulin heavy chain [K06856]
  MTOR (132231688): serine/threonine-protein kinase mTOR [K07203; EC 2.7.11.1]
  RAC2 (132227006): ras-related C3 botulinum toxin substrate 2 [K07860]
  CYBA (132217089): cytochrome b-245, alpha polypeptide [K08009]
  NCF2 (132220276): neutrophil cytosol factor 2 [K08010]
  NCF1 (132233172): neutrophil cytosol factor 1 [K08011]
  NCF4 (132227018): neutrophil cytosol factor 4 isoform X1 [K08012]
  ATG7 (132215417): ubiquitin-like modifier-activating enzyme ATG7 [K08337]
  PPIF (132214788): peptidyl-prolyl isomerase F (cyclophilin D) [K09565; EC 5.2.1.8]
  132216464: aquaporin-9 [K09877]
  AQP9 (132236757): aquaporin-9 [K09877]
  CLEC7A (132227271): C-type lectin domain family 7 member A [K10074]
  TLR2 (132235454): toll-like receptor 2 isoform X1 [K10159]
  TLR4 (132212331): toll-like receptor 4 [K10160]
  TLR8 (132223844): toll-like receptor 8 [K10170]
  MPO (132218410): myeloperoxidase [K10789; EC 1.11.2.2]
  HMGB1 (132228146): high mobility group protein B1 [K10802]
  132233606: high mobility group protein B1 [K10802]
  132213010: histone H2A.Z-like [K11251]
  132213068: histone H2A.Z-like [K11251]
  H2AZ1 (132215796): histone H2A.Z [K11251]
  132220573: histone H2A type 2-A [K11251]
  132220845: histone H2A type 1 [K11251]
  132220847: histone H2A type 1-H [K11251]
  MACROH2A1 (132235668): core histone macro-H2A.1 isoform X1 [K11251]
  132220849: histone H2B type 1-C/E/F/G/I [K11252]
  132220850: histone H2B type 1-C/E/F/G/I [K11252]
  132220853: histone H2B type 1-C/E/F/G/I [K11252]
  132220857: histone H2B type 1-C/E/F/G/I [K11252]
  132220859: histone H2B type 1-B [K11252]
  132221369: histone H2B type 1-A [K11252]
  132221375: histone H2B type 1-A [K11252]
  132220578: histone H3-like [K11253]
  HDAC3 (132235780): histone deacetylase 3 [K11404; EC 3.5.1.98]
  HDAC8 (132225148): histone deacetylase 8 [K11405; EC 3.5.1.98]
  ZNF343 (132239449): histone deacetylase 8 [K11405; EC 3.5.1.98]
  HDAC5 (132218716): histone deacetylase 4/5 [K11406; EC 3.5.1.98]
  HDAC4 (132238420): histone deacetylase 4/5 [K11406; EC 3.5.1.98]
  HDAC6 (132225119): (RefSeq) histone deacetylase 6 isoform X1 [K11407; EC 3.5.1.98]
  HDAC7 (132227501): histone deacetylase 7 [K11408; EC 3.5.1.98]
  HDAC9 (132243012): histone deacetylase 9 [K11409; EC 3.5.1.98]
  HDAC11 (132230608): histone deacetylase 11 [K11418; EC 3.5.1.98]
  132215905: antibacterial peptide PMAP-23-like [K13916]
  132215908: cathelicidin-6-like [K13916]
  132230769: voltage-dependent anion-selective channel protein 2-like [K15040]
  VDAC3 (132228602): voltage-dependent anion channel protein 3 [K15041]
  HDAC10 (132226853): histone deacetylase 10 [K18671; EC 3.5.1.98]
  PRKCB (132232673): protein kinase C beta type isoform X1 [K19662; EC 2.7.11.13]
  PRKCG (132216549): protein kinase C gamma type [K19663; EC 2.7.11.13]
  AGER (132237699): receptor for advanced glycosylation end products [K19722]
  GSDMD (132219809): gasdermin-D [K20917]
  CYBB (132224455): NADPH oxidase 2 [K21421; EC 1.-.-.-]
  PADI4 (132231620): protein-arginine deiminase 4 [K24669; EC 3.5.3.15]
